Lelliottia_amnigena_S43_bc43__testmultiplegenomes_RAST_fbamodel_SEED_model (TheMEMOLab/SalmonMicrobialGenomeAtlas_SMGA): Porphyrin and chlorophyll metabolism
Organism: Lelliottia amnigena
22 reactions and 27 genes.
The model file names no subsystems; reactions are grouped by the subsystem or pathway that their identifiers have in BiGG, VMH, KEGG or MetaCyc, so a group may be only a fragment of its pathway.

reaction | equation | compartment | EC | gene rule | PMID
rxn03384_c0: Uroporphyrinogen I carboxy-lyase | 4 H+ + UroporphyrinogenI → 4 CO2 + CoproporphyrinogenI | cytosol_0 | 4.1.1.37 | Lelliottia_amnigena_S43_bc43__testmultiplegenomes.RAST.CDS.264 or Lelliottia_amnigena_S43_bc43__testmultiplegenomes.RAST.CDS.265 or Lelliottia_amnigena_S43_bc43__testmultiplegenomes.RAST.CDS.263 | -
rxn03535_c0: ATP:cob(I)yrinic acid-a,c-diamide Cobeta-adenosyltransferase | ATP + H+ + Cob(I)yrinate diamide → Triphosphate + Adenosyl cobyrinate diamide | cytosol_0 | 2.5.1.17 | Lelliottia_amnigena_S43_bc43__testmultiplegenomes.RAST.CDS.2082 | -
rxn00029_c0: 5 aminolevulinate hydro lyase adding 5 aminolevulinate and cyclizing porphobilinogen forming | 2 5-Aminolevulinate → 2 H2O + H+ + Porphobilinogen | cytosol_0 | 4.2.1.24 | Lelliottia_amnigena_S43_bc43__testmultiplegenomes.RAST.CDS.5996 or Lelliottia_amnigena_S43_bc43__testmultiplegenomes.RAST.CDS.5997 | -
rxn00060_c0: porphobilinogen 4 2 carboxyethyl 3 carboxymethylpyrrol 2 ylmethyltransferase hydrolysing | H2O + 4 Porphobilinogen → 4 NH3 + Hydroxymethylbilane | cytosol_0 | 2.5.1.61, 4.3.1.8 | Lelliottia_amnigena_S43_bc43__testmultiplegenomes.RAST.CDS.4849 or Lelliottia_amnigena_S43_bc43__testmultiplegenomes.RAST.CDS.4851 or Lelliottia_amnigena_S43_bc43__testmultiplegenomes.RAST.CDS.4850 | -
rxn02264_c0: Hydroxymethylbilane hydro-lyase(cyclizing) | Hydroxymethylbilane ⇌ H2O + UroporphyrinogenIII | cytosol_0 | 4.2.1.75 | Lelliottia_amnigena_S43_bc43__testmultiplegenomes.RAST.CDS.4853 or Lelliottia_amnigena_S43_bc43__testmultiplegenomes.RAST.CDS.4852 | -
rxn02288_c0: Uroporphyrinogen-III carboxy-lyase | 4 H+ + UroporphyrinogenIII → 4 CO2 + CoproporphyrinogenIII | cytosol_0 | 4.1.1.37 | Lelliottia_amnigena_S43_bc43__testmultiplegenomes.RAST.CDS.264 or Lelliottia_amnigena_S43_bc43__testmultiplegenomes.RAST.CDS.263 or Lelliottia_amnigena_S43_bc43__testmultiplegenomes.RAST.CDS.265 | -
rxn04704_c0: coproporphyrinogen III S adenosyl L methionine oxidoreductasedecarboxylating | 2 S-Adenosyl-L-methionine + CoproporphyrinogenIII → 2 CO2 + 2 L-Methionine + ProtoporphyrinogenIX + 2 5'-Deoxyadenosine | cytosol_0 | 1.3.98.3, 1.3.99.22 | Lelliottia_amnigena_S43_bc43__testmultiplegenomes.RAST.CDS.5031 | -
rxn02303_c0: Coproporphyrinogen:oxygen oxidoreductase(decarboxylating) | O2 + 2 H+ + CoproporphyrinogenIII → 2 H2O + 2 CO2 + ProtoporphyrinogenIX | cytosol_0 | 1.3.3.3 | Lelliottia_amnigena_S43_bc43__testmultiplegenomes.RAST.CDS.2664 | -
rxn02774_c0: S-Adenosyl-L-methionine:uroporphyrin-III C-methyltransferase | NAD + Precorrin 2 ⇌ NADH + 2 H+ + Sirohydrochlorin | cytosol_0 | 1.3.1.76 | Lelliottia_amnigena_S43_bc43__testmultiplegenomes.RAST.CDS.4393 or Lelliottia_amnigena_S43_bc43__testmultiplegenomes.RAST.CDS.4395 or Lelliottia_amnigena_S43_bc43__testmultiplegenomes.RAST.CDS.4392 | -
rxn02056_c0: S-Adenosyl-L-methionine:uroporphyrin-III C-methyltransferase | 2 H+ + Siroheme ⇌ Sirohydrochlorin + Fe2+ | cytosol_0 | 4.99.1.4 | Lelliottia_amnigena_S43_bc43__testmultiplegenomes.RAST.CDS.4392 or Lelliottia_amnigena_S43_bc43__testmultiplegenomes.RAST.CDS.4393 or Lelliottia_amnigena_S43_bc43__testmultiplegenomes.RAST.CDS.4395 | -
rxn00224_c0: protoheme ferro lyase protoporphyrin forming | Protoporphyrin + Fe2+ ⇌ Heme + 2 H+ | cytosol_0 | 4.99.1.1 | (Lelliottia_amnigena_S43_bc43__testmultiplegenomes.RAST.CDS.7196 or Lelliottia_amnigena_S43_bc43__testmultiplegenomes.RAST.CDS.7193 or Lelliottia_amnigena_S43_bc43__testmultiplegenomes.RAST.CDS.7195 or Lelliottia_amnigena_S43_bc43__testmultiplegenomes.RAST.CDS.7194) or Lelliottia_amnigena_S43_bc43__testmultiplegenomes.RAST.CDS.6244 | -
rxn05120_c0: protoheme IX farnesyltransferase | H2O + Heme + Farnesyldiphosphate → PPi + H+ + hemeO | cytosol_0 | 2.5.1.- | Lelliottia_amnigena_S43_bc43__testmultiplegenomes.RAST.CDS.6116 | -
rxn00056_c0: Fe(II):oxygen oxidoreductase | O2 + 4 H+ + 4 Fe2+ → 2 H2O + 4 fe3 | cytosol_0 | 1.16.3.1 | Lelliottia_amnigena_S43_bc43__testmultiplegenomes.RAST.CDS.4312 or Lelliottia_amnigena_S43_bc43__testmultiplegenomes.RAST.CDS.4313 | -
rxn01629_c0: (S)-4-Amino-5-oxopentanoate 4,5-aminomutase | 5-Aminolevulinate ⇌ L-Glutamate1-semialdehyde | cytosol_0 | 5.4.3.8 | Lelliottia_amnigena_S43_bc43__testmultiplegenomes.RAST.CDS.5831 | -
rxn05029_c0: ATP:cobinamide Cobeta-adenosyltransferase | ATP + H+ + Cobinamide → Triphosphate + Adenosyl cobinamide | cytosol_0 | 2.5.1.17 | Lelliottia_amnigena_S43_bc43__testmultiplegenomes.RAST.CDS.2082 | -
rxn03536_c0: Adenosyl cobinamide kinase | ATP + Adenosyl cobinamide → ADP + H+ + Adenosyl cobinamide phosphate | cytosol_0 | 2.7.1.156 | Lelliottia_amnigena_S43_bc43__testmultiplegenomes.RAST.CDS.7326 or Lelliottia_amnigena_S43_bc43__testmultiplegenomes.RAST.CDS.7327 | -
rxn03537_c0: Adenosyl cobinamide phosphate guanyltransferase | GTP + Adenosyl cobinamide phosphate → PPi + H+ + Adenosylcobinamide-GDP | cytosol_0 | 2.7.7.62 | unknown gene | -
rxn03538_c0: Adenosylcobalamin 5'-phosphate synthase | alpha-Ribazole + Adenosylcobinamide-GDP → GMP + Calomide + H+ | cytosol_0 | 2.7.8.26 | unknown gene | -
rxn04413_c0: rxn04413 | GTP + Adenosyl cobinamide → GDP + H+ + Adenosyl cobinamide phosphate | cytosol_0 | 2.7.1.156 | Lelliottia_amnigena_S43_bc43__testmultiplegenomes.RAST.CDS.7327 or Lelliottia_amnigena_S43_bc43__testmultiplegenomes.RAST.CDS.7326 | -
rxn01084_c0: ATP:cob(I)alamin Co-beta-adenosyltransferase | ATP + Cbl → Calomide + Triphosphate | cytosol_0 | 2.5.1.17 | Lelliottia_amnigena_S43_bc43__testmultiplegenomes.RAST.CDS.2082 | -
rxn02897_c0: Nicotinate nucleotide dimethylbenzimidazole phospho D ribosyltransferase | Dimethylbenzimidazole + Nicotinate ribonucleotide → H+ + Niacin + alpha-Ribazole 5'-phosphate | cytosol_0 | 2.4.2.21 | unknown gene | -
rxn03150_c0: alpha-ribazole 5-phosphate phosphatase | H2O + alpha-Ribazole 5'-phosphate → Phosphate + alpha-Ribazole | cytosol_0 | 3.1.3.73 | unknown gene | -

Genes: Lelliottia_amnigena_S43_bc43__testmultiplegenomes.RAST.CDS.7196, Lelliottia_amnigena_S43_bc43__testmultiplegenomes.RAST.CDS.7193, Lelliottia_amnigena_S43_bc43__testmultiplegenomes.RAST.CDS.7195, Lelliottia_amnigena_S43_bc43__testmultiplegenomes.RAST.CDS.7194, Lelliottia_amnigena_S43_bc43__testmultiplegenomes.RAST.CDS.6244, Lelliottia_amnigena_S43_bc43__testmultiplegenomes.RAST.CDS.264, Lelliottia_amnigena_S43_bc43__testmultiplegenomes.RAST.CDS.265, Lelliottia_amnigena_S43_bc43__testmultiplegenomes.RAST.CDS.263, Lelliottia_amnigena_S43_bc43__testmultiplegenomes.RAST.CDS.4849, Lelliottia_amnigena_S43_bc43__testmultiplegenomes.RAST.CDS.4851, Lelliottia_amnigena_S43_bc43__testmultiplegenomes.RAST.CDS.4850, Lelliottia_amnigena_S43_bc43__testmultiplegenomes.RAST.CDS.4853, Lelliottia_amnigena_S43_bc43__testmultiplegenomes.RAST.CDS.4852, Lelliottia_amnigena_S43_bc43__testmultiplegenomes.RAST.CDS.2082, Lelliottia_amnigena_S43_bc43__testmultiplegenomes.RAST.CDS.6116, Lelliottia_amnigena_S43_bc43__testmultiplegenomes.RAST.CDS.5996, Lelliottia_amnigena_S43_bc43__testmultiplegenomes.RAST.CDS.5997, Lelliottia_amnigena_S43_bc43__testmultiplegenomes.RAST.CDS.4393, Lelliottia_amnigena_S43_bc43__testmultiplegenomes.RAST.CDS.4395, Lelliottia_amnigena_S43_bc43__testmultiplegenomes.RAST.CDS.4392, Lelliottia_amnigena_S43_bc43__testmultiplegenomes.RAST.CDS.7326, Lelliottia_amnigena_S43_bc43__testmultiplegenomes.RAST.CDS.7327, Lelliottia_amnigena_S43_bc43__testmultiplegenomes.RAST.CDS.5831, Lelliottia_amnigena_S43_bc43__testmultiplegenomes.RAST.CDS.5031, Lelliottia_amnigena_S43_bc43__testmultiplegenomes.RAST.CDS.2664, Lelliottia_amnigena_S43_bc43__testmultiplegenomes.RAST.CDS.4312, Lelliottia_amnigena_S43_bc43__testmultiplegenomes.RAST.CDS.4313